# Phagosome - Kwoniella newhampshirensis
KEGG pathway kne04145
Organism: Kwoniella newhampshirensis (Eukaryotes > Fungi > Basidiomycetes > Tremellomycetes)
Genes are placed on KEGG's reference pathway by orthology. The organism may not use every step.
Class: Cellular Processes > Transport and catabolism

Interactions and regulation (reference wiring, genes placed by orthology):
  Key: -> activation, -| inhibition, => induced expression, =| repressed expression, --- binding, -+- dissociation, ..> indirect effect, -/- lost interaction, ... state change.
  the complex of IAR55_006788/IAR55_004078 + IAR55_006286 --- the complex of IAR55_000341 + IAR55_001151/IAR55_004096
  IAR55_000341 --- IAR55_001151/IAR55_004096

Genes:
  IAR55_000379 (92177639): phosphatidylinositol 3-kinase [K00914; EC 2.7.1.137]
  IAR55_001172 (92178431): 1-phosphatidylinositol-3-phosphate 5-kinase [K00921; EC 2.7.1.150]
  IAR55_002825 (92180083): 1-phosphatidylinositol-3-phosphate 5-kinase [K00921; EC 2.7.1.150]
  IAR55_005258 (92182516): cathepsin D [K01379; EC 3.4.23.5]
  IAR55_004465 (92181723): V-type H+-transporting ATPase subunit H [K02144]
  IAR55_005024 (92182282): V-type H+-transporting ATPase subunit A [K02145; EC 7.1.2.2]
  IAR55_006501 (92183759): V-type H+-transporting ATPase subunit d [K02146]
  IAR55_004033 (92181291): V-type H+-transporting ATPase subunit B [K02147]
  IAR55_002436 (92179694): V-type H+-transporting ATPase subunit C [K02148]
  IAR55_003700 (92180958): V-type H+-transporting ATPase subunit D [K02149]
  IAR55_002289 (92179548): V-type H+-transporting ATPase subunit E [K02150]
  IAR55_007029 (92184287): V-type H+-transporting ATPase subunit F [K02151]
  IAR55_006868 (92184126): V-type H+-transporting ATPase subunit G [K02152]
  IAR55_001871 (92179130): V-type H+-transporting ATPase subunit e [K02153]
  IAR55_002668 (92179926): V-type H+-transporting ATPase subunit a [K02154]
  IAR55_001752 (92179011): V-type H+-transporting ATPase 16kDa proteolipid subunit [K02155]
  IAR55_006038 (92183296): V-type H+-transporting ATPase 16kDa proteolipid subunit [K02155]
  IAR55_005489 (92182747): V-type H+-transporting ATPase 21kDa proteolipid subunit [K03661]
  IAR55_001038 (92178297): Ras-related C3 botulinum toxin substrate 1 [K04392]
  IAR55_004670 (92181928): Ras-related C3 botulinum toxin substrate 1 [K04392]
  IAR55_002757 (92180015): dynactin 1 [K04648]
  IAR55_006604 (92183862): actin beta/gamma 1 [K05692]
  IAR55_001498 (92178757): protein transport protein SEC61 subunit gamma and related proteins [K07342]
  IAR55_000341 (92177601): tubulin alpha [K07374]
  IAR55_001151 (92178410): tubulin beta [K07375]
  IAR55_004096 (92181354): tubulin beta [K07375]
  IAR55_006286 (92183544): Ras-related protein Rab-7A [K07897; EC 3.6.5.2]
  IAR55_004773 (92182031): calnexin [K08054]
  IAR55_006155 (92183413): phosphoinositide-3-kinase, regulatory subunit 4 [K08333; EC 2.7.11.1]
  IAR55_001127 (92178386): beclin [K08334]
  IAR55_003766 (92181024): ubiquitin-like protein ATG12 [K08336]
  IAR55_005807 (92183065): ubiquitin-like modifier-activating enzyme ATG7 [K08337]
  IAR55_005199 (92182457): autophagy-related protein 5 [K08339]
  IAR55_006743 (92184001): GABA(A) receptor-associated protein [K08341]
  IAR55_006189 (92183447): cysteine protease ATG4 [K08342; EC 3.4.22.-]
  IAR55_006313 (92183571): ubiquitin-like-conjugating enzyme ATG3 [K08343]
  IAR55_006850 (92184108): syntaxin 18 [K08492]
  IAR55_001615 (92178874): vesicle-associated membrane protein 7 [K08515]
  IAR55_002844 (92180102): vesicle transport protein SEC22 [K08517]
  IAR55_001399 (92178658): protein transport protein SEC61 subunit beta [K09481]
  IAR55_002350 (92179609): cation-dependent mannose-6-phosphate receptor [K10089]
  IAR55_006788 (92184046): dynein cytoplasmic 1 heavy chain [K10413]
  IAR55_004078 (92181336): dynein cytoplasmic 1 intermediate chain [K10415]
  IAR55_006883 (92184141): dynein light chain LC8-type [K10418]
  IAR55_006758 (92184016): dynein light chain roadblock-type [K10419]
  IAR55_002227 (92179486): dynactin 4 [K10426]
  IAR55_001724 (92178983): dynactin 5 [K10427]
  IAR55_000466 (92177726): dynactin 6 [K10428]
  IAR55_000611 (92177871): protein transport protein SEC61 subunit alpha [K10956]
  IAR55_003549 (92180807): hepatocyte growth factor-regulated tyrosine kinase substrate [K12182]
  IAR55_001523 (92178782): centractin [K16575]
  IAR55_004825 (92182083): actin-related protein 10 [K16576]
  IAR55_003454 (92180712): Rab5 GDP/GTP exchange factor [K20131]
  IAR55_003063 (92180321): vacuolar protein sorting-associated protein 11 [K20179]
  IAR55_000578 (92177838): vacuolar protein sorting-associated protein 16 [K20180]
  IAR55_002319 (92179578): vacuolar protein sorting-associated protein 18 [K20181]
  IAR55_004874 (92182132): vacuolar protein sorting-associated protein 33A [K20182]
  IAR55_002480 (92179738): Vam6/Vps39-like protein vacuolar protein sorting-associated protein 39 [K20183]
  IAR55_003968 (92181226): vacuolar protein sorting-associated protein 41 [K20184]
  IAR55_005902 (92183160): vacuolar fusion protein MON1 [K20195]
  IAR55_000555 (92177815): UV radiation resistance-associated gene protein [K21249]
